Pathway: Alzheimer's disease pathway
Species: Sus scrofa
Database: Rat Genome Database Pathway Ontology annotations
Description: A mostly sporadic, late-onset condition affecting the central nervous system, that is the most prevalent neurodegenerative disease and the most common form of dementia. It is characterized by the presence of amyloid plaques and fibril tangles. Possible pathways affected range from protein mis-folding and aggregation, to oxidative stress and impaired metal homeostasis.
Identifier: PW:0000015
Synonyms: Alzheimer disease pathway
Parent terms: is a neurodegenerative pathway
Evidence codes: ISO sequence orthology

Genes annotated directly (7):
- A2M (alpha-2-macroglobulin): ISO PMID:9697696
- PSEN2 (presenilin 2): ISO PMID:10976645
- UBE2D3 (ubiquitin conjugating enzyme E2 D3): ISO PMID:11020223
- UBE2D4 (ubiquitin conjugating enzyme E2 D4): ISO PMID:11020223
- UBE2G1 (ubiquitin conjugating enzyme E2 G1): ISO PMID:11020223
- UBE2I (ubiquitin conjugating enzyme E2 I): ISO PMID:11020223
- UBE2N (ubiquitin conjugating enzyme E2 N): ISO PMID:11020223
